Glycerol degradation via glycerol kinase pathway in Sinorhizobium terangae

Class: Polyol metabolism. Proteins placed by automatic annotation (unreviewed entries).

Sub-pathway: sn-glycerol 3-phosphate from glycerol
Step 1 of 1: glycerol kinase (EC 2.7.1.30). Genes: glpK (GHK62_11055, A0A6N7LCF3)
  glycerol + ATP = sn-glycerol 3-phosphate + ADP + H(+) [RHEA:21644]
